Fatty acid metabolism in Capsicum baccatum

Class: Lipid metabolism. Proteins placed by automatic annotation (unreviewed entries).

Other members. Genes: CQW23_17946 (A0A2G2WFA8)
